Biosynthesis of ansamycins in Hyphomicrobium sp. (strain MC1)
Subsystem of Path2Models BMID000000141184, a genome-scale metabolic model of Hyphomicrobium sp. (strain MC1). It holds 1 reaction and 1 gene.
The model assigns no subsystems; reactions are grouped by the KEGG pathway of their KEGG reaction, so a group may be only a fragment of its pathway. Arrows are two-way because the pipeline did not curate directions.

reaction | equation | compartment | EC | gene rule | PMID
MNXR60191_i: sedoheptulose-7-phosphate:D-glyceraldehyde-3-phosphate glycolaldehydetransferase | sedoheptulose 7-phosphate(2-) + 1-deoxy-1-imino-D-erythrose 4-phosphate <=> 3-amino-3-deoxy-D-fructose 6-phosphate + D-ribose 5-phosphate | intracellular | 2.2.1.-, 2.2.1.1 | HYPMC_1902 | -